# Glycosphingolipid biosynthesis - ganglio series - Cyclopterus lumpus (lumpfish)
KEGG pathway clum00604
Organism: Cyclopterus lumpus (lumpfish) (Eukaryotes > Animals > Fishes > other Teleostei)
Projected from a reference pathway through KEGG orthologs, so not all of it need apply to this organism.
Class: Metabolism > Glycan biosynthesis and metabolism

Glycosphingolipid biosynthesis, ganglio series, LacCer => GT3 (module M00069, complete in this genome)
1. Lactosylceramide => GM3. CMP-N-acetylneuraminate + Lactosylceramide <=> CMP + GM3 (R05937, EC 2.4.3.9). Catalysed by lactosylceramide alpha-2,3-sialyltransferase (sialyltransferase 9): st3gal5 (117737216).
2. GM3 => GD3. CMP-N-acetylneuraminate + GM3 <=> CMP + GD3 (R05940, EC 2.4.3.8). Catalysed by alpha-N-acetylneuraminate alpha-2,8-sialyltransferase (sialyltransferase 8A): st8sia1 (117726120).
3. GD3 => GT3. CMP-N-acetylneuraminate + GD3 <=> CMP + GT3 (R05947, EC 2.4.3.8). Catalysed by alpha-N-acetyl-neuraminate alpha-2,8-sialyltransferase (sialyltransferase 8E): st8sia5 (117740993); alpha-N-acetylneuraminate alpha-2,8-sialyltransferase (sialyltransferase 8A): st8sia1.

Further reactions
* Lactosylceramide => GA2. UDP-N-acetyl-D-galactosamine + Lactosylceramide <=> UDP + GA2 (R05938, EC 2.4.1.92). Catalysed by (N-Acetylneuraminyl)-galactosylglucosylceramide N-acetylgalactosaminyltransferase: b4galnt1b (117731019), b4galnt1a (117734202).
* GA2 => Asialo-GM1. UDP-D-galactose + GA2 <=> UDP + Asialo-GM1 (R05956, EC 2.4.1.62). Catalysed by ganglioside galactosyltransferase: b3galt4 (117733979).
* Asialo-GM1 => GM1b. CMP-N-acetylneuraminate + Asialo-GM1 <=> CMP + GM1b (R05957, EC 2.4.3.2). Catalysed by beta-galactoside alpha-2,3-sialyltransferase (sialyltransferase 4A): 117738950; beta-galactoside alpha-2,3-sialyltransferase (sialyltransferase 4B): st3gal2 (117732054).
* GM1b => GD1c. CMP-N-acetylneuraminate + GM1b <=> CMP + GD1c (R05958). Catalysed by alpha-N-acetyl-neuraminate alpha-2,8-sialyltransferase (sialyltransferase 8E): st8sia5.
* GM1b => GD1a. CMP-N-acetylneuraminate + GM1b <=> CMP + GD1a (R05959, EC 2.4.3.7). Catalysed by N-acetylgalactosaminide alpha-2,6-sialyltransferase (sialyltransferase 7C): st6galnac3 (117746549); N-acetylgalactosaminide alpha-2,6-sialyltransferase (sialyltransferase 7D): st6galnac4 (117740316); N-acetylgalactosaminide alpha-2,6-sialyltransferase (sialyltransferase 7E): 117729778, 117730181, st6galnac5a (117746469); N-acetylgalactosaminide alpha-2,6-sialyltransferase (sialyltransferase 7F): st6galnac6 (117740831).
* GM3 => GM2. UDP-N-acetyl-D-galactosamine + GM3 <=> UDP + GM2 (R05939, EC 2.4.1.92). Catalysed by (N-Acetylneuraminyl)-galactosylglucosylceramide N-acetylgalactosaminyltransferase: b4galnt1b, b4galnt1a.
* GM2 => GM1. UDP-D-galactose + GM2 <=> UDP + GM1 (R05941, EC 2.4.1.62). Catalysed by ganglioside galactosyltransferase: b3galt4.
* GM1 => GD1a. CMP-N-acetylneuraminate + GM1 <=> CMP + GD1a (R05942, EC 2.4.3.2). Catalysed by beta-galactoside alpha-2,3-sialyltransferase (sialyltransferase 4A): 117738950; beta-galactoside alpha-2,3-sialyltransferase (sialyltransferase 4B): st3gal2.
* GD1a => GT1a. CMP-N-acetylneuraminate + GD1a <=> CMP + GT1a (R05943, EC 2.4.3.-). Catalysed by alpha-N-acetyl-neuraminate alpha-2,8-sialyltransferase (sialyltransferase 8E): st8sia5.
* GD1a => GT1aalpha. CMP-N-acetylneuraminate + GD1a <=> CMP + GT1aalpha (R05945). Catalysed by N-acetylgalactosaminide alpha-2,6-sialyltransferase (sialyltransferase 7F): st6galnac6.
* GM1 => GM2. GM1 + H2O <=> GM2 + D-Galactose (R06010, EC 3.2.1.23). Catalysed by beta-galactosidase: glb1 (117737912).
* GM2 => GM3. GM2 + H2O <=> GM3 + N-Acetyl-D-galactosamine (R06004, EC 3.2.1.52). Catalysed by hexosaminidase: hexa (117732341), 117740801.
* GD3 => GD2. UDP-N-acetyl-D-galactosamine + GD3 <=> UDP + GD2 (R05946, EC 2.4.1.92). Catalysed by (N-Acetylneuraminyl)-galactosylglucosylceramide N-acetylgalactosaminyltransferase: b4galnt1b, b4galnt1a.
* GD2 => GD1b. UDP-D-galactose + GD2 <=> UDP + GD1b (R05948, EC 2.4.1.62). Catalysed by ganglioside galactosyltransferase: b3galt4.
* GD1b => GT1b. CMP-N-acetylneuraminate + GD1b <=> CMP + GT1b (R05949, EC 2.4.3.2). Catalysed by beta-galactoside alpha-2,3-sialyltransferase (sialyltransferase 4A): 117738950; beta-galactoside alpha-2,3-sialyltransferase (sialyltransferase 4B): st3gal2.
* GT1b => GQ1b. CMP-N-acetylneuraminate + GT1b <=> CMP + GQ1b (R05950, EC 2.4.99.-). Catalysed by alpha-N-acetyl-neuraminate alpha-2,8-sialyltransferase (sialyltransferase 8E): st8sia5.
* GT1b => GQ1balpha. CMP-N-acetylneuraminate + GT1b <=> CMP + GQ1balpha (R05951). Catalysed by N-acetylgalactosaminide alpha-2,6-sialyltransferase (sialyltransferase 7F): st6galnac6.
* GT3 => GT2. UDP-N-acetyl-D-galactosamine + GT3 <=> UDP + GT2 (R05952, EC 2.4.1.92). Catalysed by (N-Acetylneuraminyl)-galactosylglucosylceramide N-acetylgalactosaminyltransferase: b4galnt1b, b4galnt1a.
* GT2 => GT1c. UDP-D-galactose + GT2 <=> UDP + GT1c (R05953, EC 2.4.1.62). Catalysed by ganglioside galactosyltransferase: b3galt4.

Other genes on the map
* slc33a1 (117741647): acetyl-coenzyme A transporter 1 [K03372; EC 2.3.1.-]

Modules complete in this genome
* Glycosphingolipid biosynthesis, ganglio series, LacCer => GT3 (M00069)
